A KEGG organism pathway
Organism: Bartonella ancashensis (Prokaryotes > Bacteria > Alphaproteobacteria > Bartonella)
Projected from a reference pathway through KEGG orthologs, so not all of it need apply to this organism.

[Reactions]
  D-Glucose 1-phosphate <=> UDP-glucose. UTP + D-Glucose 1-phosphate <=> Diphosphate + UDP-glucose (R00289, EC 2.7.7.9). Catalysed by UTP--glucose-1-phosphate uridylyltransferase: PU02_1315.
  D-Glucose 1-phosphate <=> alpha-D-Glucose 6-phosphate (R00959, EC 5.4.2.2). Catalysed by phosphoglucomutase: PU02_0182.

[Compounds on the reference map, across all species]
UDP-glucose; D-Glucose; UDP-alpha-D-galactose; D-Fructose 6-phosphate; Sucrose; D-Fructose; D-Glucose 1-phosphate; Glycerone phosphate; Glycerol; D-Glyceraldehyde 3-phosphate; D-Galactose; myo-Inositol; D-Mannose; Lactose; alpha-D-Glucose; alpha-D-Galactose 1-phosphate; Raffinose; D-Glyceraldehyde; alpha-D-Glucose 6-phosphate; D-Sorbitol; D-Tagatose; D-Galactonate; alpha-D-Galactose; D-Tagatose 6-phosphate; D-Galactose 6-phosphate; N-Acetyl-D-galactosamine; 2-Dehydro-3-deoxy-D-galactonate; alpha-D-Galactosyl-(1->3)-1D-myo-inositol; 2-Dehydro-3-deoxy-6-phospho-D-galactonate; Stachyose; Galactitol; D-Galactosamine; D-Galactono-1,5-lactone; D-Galactono-1,4-lactone; UDP-alpha-D-galactofuranose; D-Tagatose 1,6-bisphosphate; Lactose 6'-phosphate; Melibiitol; Epimelibiose; 3-beta-D-Galactosyl-sn-glycerol; Melibiose; D-Gal alpha 1->6D-Gal alpha 1->6D-Glucose; Galactan; Galactitol 1-phosphate; N-Acetyl-D-galactosamine 6-phosphate; D-Galactosamine 6-phosphate

The pathway described above: Galactose metabolism - Bartonella ancashensis
KEGG pathway banc00052
Class: Metabolism > Carbohydrate metabolism

[Related pathways]
  Glycolysis / Gluconeogenesis; Pentose phosphate pathway; Pentose and glucuronate interconversions; Fructose and mannose metabolism; Amino sugar and nucleotide sugar metabolism
